Nicotinate and nicotinamide metabolism - Aeromonas rivipollensis
KEGG pathway arv00760
Organism: Aeromonas rivipollensis (Prokaryotes > Bacteria > other Gammaproteobacteria > Aeromonas)
Derived from the reference map by orthology, which does not show that the pathway is active here.
Class: Metabolism > Metabolism of cofactors and vitamins

## NAD biosynthesis, aspartate => quinolinate => NAD (module M00115, complete in this genome)
1. L-Aspartate => Iminoaspartate. L-Aspartate + Oxygen <=> Iminoaspartate + Hydrogen peroxide (R00481, EC 1.4.3.16). Catalysed by L-aspartate oxidase: C7N77_07400.
2. Iminoaspartate => Quinolinate. Quinolinate + 2 H2O + Orthophosphate <=> Iminoaspartate + Glycerone phosphate (R04292, EC 2.5.1.72). Catalysed by quinolinate synthase: C7N77_00490.
3. Quinolinate => Nicotinate D-ribonucleotide. Nicotinate D-ribonucleotide + Diphosphate + CO2 <=> Quinolinate + 5-Phospho-alpha-D-ribose 1-diphosphate (R03348, EC 2.4.2.19). Catalysed by nicotinate-nucleotide pyrophosphorylase (carboxylating): C7N77_06415.
4. Nicotinate D-ribonucleotide <=> Deamino-NAD+. ATP + Nicotinate D-ribonucleotide <=> Diphosphate + Deamino-NAD+ (R03005, EC 2.7.7.18). Catalysed by nicotinate-nucleotide adenylyltransferase: C7N77_19625.
5. Deamino-NAD+ => NAD+. ATP + Deamino-NAD+ + L-Glutamine + H2O <=> AMP + Diphosphate + NAD+ + L-Glutamate (R00257, EC 6.3.5.1). Catalysed by NAD+ synthase (glutamine-hydrolysing): C7N77_01050.

## Further reactions
- Succinate semialdehyde => Succinate. Succinate semialdehyde + NAD+ + H2O <=> Succinate + NADH + H+ (R00713, EC 1.2.1.16). Catalysed by succinate-semialdehyde dehydrogenase / glutarate-semialdehyde dehydrogenase: C7N77_10035.
- Succinate semialdehyde => Succinate. Succinate semialdehyde + NADP+ + H2O <=> Succinate + NADPH + H+ (R00714, EC 1.2.1.16, 1.2.1.79). Catalysed by succinate-semialdehyde dehydrogenase / glutarate-semialdehyde dehydrogenase: C7N77_10035.
- Nicotinate D-ribonucleotide <=> Nicotinate. Nicotinate D-ribonucleotide + Diphosphate + ADP + Orthophosphate <=> Nicotinate + 5-Phospho-alpha-D-ribose 1-diphosphate + ATP + H2O + H+ (R01724, EC 6.3.4.21). Catalysed by nicotinate phosphoribosyltransferase: pncB (C7N77_04885).
- Nicotinate D-ribonucleotide => Nicotinate D-ribonucleoside. Nicotinate D-ribonucleotide + H2O <=> Nicotinate D-ribonucleoside + Orthophosphate (R03346, EC 3.1.3.5). Catalysed by 5'-nucleotidase: C7N77_19155, C7N77_15780; 5'-nucleotidase: C7N77_12375; 5'/3'-nucleotidase: C7N77_07515; 5'-nucleotidase / UDP-sugar diphosphatase: ushA (C7N77_08505).
- Nicotinate D-ribonucleoside <=> Nicotinate. Nicotinate D-ribonucleoside + Orthophosphate <=> Nicotinate + alpha-D-Ribose 1-phosphate + H+ (R02295, EC 2.4.2.1). Catalysed by purine-nucleoside phosphorylase: deoD (C7N77_01490).
- Deamino-NAD+ => Nicotinate D-ribonucleotide. Deamino-NAD+ + H2O <=> AMP + Nicotinate D-ribonucleotide (R03004, EC 3.6.1.22, 3.6.1.9). Catalysed by NAD+ diphosphatase: C7N77_07320; nucleoside triphosphate diphosphatase: C7N77_07480.
- Nicotinamide => Nicotinate. Nicotinamide + H2O <=> Nicotinate + Ammonia (R01268, EC 3.5.1.19). Catalysed by nicotinamidase/pyrazinamidase: C7N77_04890.
- NAD+ => Nicotinamide D-ribonucleotide. NAD+ + H2O <=> AMP + Nicotinamide D-ribonucleotide (R00103, EC 3.6.1.22, 3.6.1.9). Catalysed by NAD+ diphosphatase: C7N77_07320; nucleoside triphosphate diphosphatase: C7N77_07480.
- Nicotinamide D-ribonucleotide <=> NAD+. ATP + Nicotinamide D-ribonucleotide <=> Diphosphate + NAD+ (R00137, EC 2.7.7.18). Catalysed by nicotinate-nucleotide adenylyltransferase: C7N77_19625.
- NAD+ => NADP+. ATP + NAD+ <=> ADP + NADP+ (R00104, EC 2.7.1.23). Catalysed by NAD+ kinase: C7N77_10555.
- NAD+ => Nicotinamide. NAD+ + Histone N6-acetyl-L-lysine + H2O <=> Nicotinamide + Histone-L-lysine + O-Acetyl-ADP-ribose + H+ (R10633, EC 2.3.1.286). Catalysed by NAD-dependent protein deacetylase/lipoamidase: C7N77_13930.
- NAD+ => Nicotinamide. NAD+ + Protein N6-acetyl-L-lysine + H2O <=> Nicotinamide + Protein lysine + O-Acetyl-ADP-ribose + H+ (R10634, EC 2.3.1.286). Catalysed by NAD-dependent protein deacetylase/lipoamidase: C7N77_13930.
- NAD+ <=> NADP+. NADPH + NAD+ + H+ <=> NADP+ + NADH + H+ (R13176, EC 7.1.1.1). Catalysed by proton-translocating NAD(P)+ transhydrogenase subunit alpha: pntA (C7N77_05365); proton-translocating NAD(P)+ transhydrogenase subunit beta: C7N77_05370.
- Nicotinamide D-ribonucleotide => Nicotinate D-ribonucleotide. Nicotinamide D-ribonucleotide + H2O <=> Nicotinate D-ribonucleotide + Ammonia (R02322, EC 3.5.1.42). Catalysed by nicotinamide-nucleotide amidase: C7N77_01655.
- Nicotinamide D-ribonucleotide => Nicotinamide-beta-riboside. Nicotinamide D-ribonucleotide + H2O <=> Nicotinamide-beta-riboside + Orthophosphate (R02323, EC 3.1.3.5). Catalysed by 5'-nucleotidase: C7N77_19155, C7N77_15780; 5'-nucleotidase: C7N77_12375; 5'/3'-nucleotidase: C7N77_07515; 5'-nucleotidase / UDP-sugar diphosphatase: ushA.
- Nicotinamide-beta-riboside <=> Nicotinamide. Nicotinamide-beta-riboside + Orthophosphate <=> Nicotinamide + alpha-D-Ribose 1-phosphate (R02294, EC 2.4.2.1). Catalysed by purine-nucleoside phosphorylase: deoD.

## Modules complete in this genome
- NAD biosynthesis, aspartate => quinolinate => NAD (M00115)
